EMBL GEMs Alteromonas australica H 17: Amino acids and related molecules
Organism: Alteromonas australica H 17
8 reactions and 5 genes.
The model file names no subsystems; reactions are grouped by the subsystem or pathway that their identifiers have in BiGG, VMH, KEGG or MetaCyc, so a group may be only a fragment of its pathway.

1. Acetylornithine deacetylase, EC 3.5.1.14, 3.5.1.16
   N2-Acetyl-L-ornithine + H2O -> Acetate + L Ornithine  (cytosol)
   Genes: EP13_RS17945 [WP_044449035_1]

2. Ornithine carbamoyltransferase, EC 2.1.3.3
   Carbamoyl phosphate + L Ornithine <-> L-Citrulline + H+ + Phosphate  (cytosol)
   Genes: EP13_RS02290 [WP_044055803_1]

3. Dihydroxy acid dehydratase  2 3 dihydroxy 3 methylpentanoate
   (R)-2,3-Dihydroxy-3-methylpentanoate -> H2O + R 2 Oxo 3 methylpentanoate  (cytosol)

4. Isoleucine dehydrogenase, EC 1.4.1.20, 1.4.1.9
   H2O + L-Isoleucine + Nicotinamide adenine dinucleotide <-> H+ + Nicotinamide adenine dinucleotide - reduced + Ammonium + R 2 Oxo 3 methylpentanoate  (cytosol)
   Genes: EP13_RS05390 [WP_044056397_1]

5. Histidinol phosphate transaminase, EC 2.6.1.9
   L-Glutamate + 3-(Imidazol-4-yl)-2-oxopropyl phosphate -> 2-Oxoglutarate + H+ + L-Histidinol phosphate  (cytosol)
   Genes: EP13_RS15485 [WP_044058069_1]

6. 5 deoxyribos 5 ylhomocysteinase, EC 4.4.1.21
   H2O + S-Ribosyl-L-homocysteine -> L-Homocysteine + D-Ribose  (cytosol)

7. L methionine S oxide reductase  trdrd, EC 1.8.4.13, 1.8.4.14
   Reduced thioredoxin + L Methionine S oxide -> H2O + L-Methionine + Oxidized thioredoxin  (cytosol)
   Genes: msrA [WP_044057751_1]

8. L methionine S oxide reductase  H2O2
   Hydrogen peroxide + L-Methionine -> H2O + L Methionine S oxide  (cytosol)
   Genes: msrA [WP_044057751_1]